acetyl-CoA biosynthesis III (from citrate)

Organism: Mimulus guttatus
Source: MguttatusCyc enzyme list, placed on PMN pathways by enzyme name (computationally predicted pathway/genome database)

Identifier: PWY-5172
Pathway class: Acetyl-CoA Biosynthesis
Part of: superpathway of acetyl-CoA biosynthesis
Evidence in the reference record: computational

Summary (from the reference record of this pathway):
Acetyl-CoA is a central metabolite that plays important roles in many aspects of metabolism. In plants, like in animals, mitochondrial acetyl-CoA feeds into the TCA cycle for the generation of energy and reducing power. In the plastid, acetyl-CoA serves as a substrate for de novo fatty acid biosynthesis. In the plant cell cytosol, acetyl-CoA, its derivative malonyl-CoA to be precise, is a precursor for the synthesis of very long chain fatty acids and many secondary metabolites including flavonoids and terpenoids. The distinct pools of acetyl-CoA are generated via different biosynthetic routes in plants. The mitochondrial and plastid acetyl-CoA pools are derived from pyruvate by pyruvate dehydrogenase complex (see pathway pyruvate decarboxylation to acetyl CoA), whereas, the cytosolic pool is derived from citrate and ATP, catalyzed by ATP-citrate lyase. Besides plants, the pathway for acetyl-CoA biosynthesis from cirate, illustrated here, also occurs in vertebrates. In vertebrates, de novo fatty acid biosynthesis and cholesterol genesis are cytosolic processes. The acetyl-CoA synthesized from citrate in the cytosol feeds into these processes.

Reactions in order:
1. citrate + coenzyme A + ATP => oxaloacetate + acetyl-CoA + phosphate + ADP (EC 2.3.3.8; ATP-CITRATE-PRO-S--LYASE-RXN)
   enzyme: ATP-citrate synthase, encoded by Migut.L01465, Migut.G00062, Migut.N00965, Migut.N00042

Genes (4): Migut.L01465, Migut.G00062, Migut.N00965, Migut.N00042
